EMBL GEMs Aquifex aeolicus VF5: Lysine biosynthesis
Organism: Aquifex aeolicus VF5
3 reactions and 1 gene.
The model file names no subsystems; reactions are grouped by the subsystem or pathway that their identifiers have in BiGG, VMH, KEGG or MetaCyc, so a group may be only a fragment of its pathway.

- Acetyl-CoA + H2O + 2,3,4,5-Tetrahydrodipicolinate → CoA + N-Acetyl-L-2-amino-6-oxopimelate in the cytosol. L-2,3,4,5-tetrahydrodipicolinate N2-acetyltransferase (EC 2.3.1.89), no gene assigned.
- L-Glutamate + N-Acetyl-L-2-amino-6-oxopimelate ⇌ 2-Oxoglutarate + N6-Acetyl-LL-2,6-diaminoheptanedioate in the cytosol. E N-acetyl-L,L-diaminopimelate aminotransferase (EC 2.6.1.-), encoded by NP_213001.1.
- H2O + N6-Acetyl-LL-2,6-diaminoheptanedioate ⇌ LL-2,6-Diaminoheptanedioate + Acetate in the cytosol. N-acetyl-L,L-diaminopimelate deacetylase (EC 3.5.1.47), no gene assigned.